Riboflavin biosynthesis in Amaricoccus macauensis

Class: Cofactor biosynthesis. Proteins placed by automatic annotation (unreviewed entries).

Sub-pathway: 2-hydroxy-3-oxobutyl phosphate from D-ribulose 5-phosphate
Step 1 of 1: 3,4-dihydroxy-2-butanone-4-phosphate synthase (EC 4.1.99.12). Genes: ribB (HNP73_001404, A0A840SQ35)
  D-ribulose 5-phosphate = (2S)-2-hydroxy-3-oxobutyl phosphate + formate + H(+) [RHEA:18457]

Sub-pathway: 5-amino-6-(D-ribitylamino)uracil from GTP
Step 1 of 4: GTP cyclohydrolase II (EC 3.5.4.25). Genes: ribA (HNP73_002513, A0A840SKV4)
  GTP + 4 H2O = 2,5-diamino-6-hydroxy-4-(5-phosphoribosylamino)-pyrimidine + formate + 2 phosphate + 3 H(+) [RHEA:23704]
Step 2 of 4: diaminohydroxyphosphoribosylaminopyrimidine deaminase (EC 3.5.4.26); 5-amino-6-(5-phosphoribosylamino)uracil reductase (EC 1.1.1.193). Genes: HNP73_001411 (A0A840SL54)
  2,5-diamino-6-hydroxy-4-(5-phosphoribosylamino)-pyrimidine + H2O + H(+) = 5-amino-6-(5-phospho-D-ribosylamino)uracil + NH4(+) [RHEA:21868]
  5-amino-6-(5-phospho-D-ribitylamino)uracil + NADP(+) = 5-amino-6-(5-phospho-D-ribosylamino)uracil + NADPH + H(+) [RHEA:17845]

Sub-pathway: riboflavin from 2-hydroxy-3-oxobutyl phosphate and 5-amino-6-(D-ribitylamino)uracil
Step 1 of 2: 6,7-dimethyl-8-ribityllumazine synthase (EC 2.5.1.78). Genes: ribH (HNP73_001403, A0A840SQF3)
  (2S)-2-hydroxy-3-oxobutyl phosphate + 5-amino-6-(D-ribitylamino)uracil = 6,7-dimethyl-8-(1-D-ribityl)lumazine + phosphate + 2 H2O + H(+) [RHEA:26152]
